Organism: Salinimonas marina. Proteins placed by automatic annotation (unreviewed entries).

Member: preQ1 synthase (EC 1.7.1.13). Genes: queF (IT774_12855, A0A7S9DW43)
  7-aminomethyl-7-carbaguanine + 2 NADP(+) = 7-cyano-7-carbaguanine + 2 NADPH + 3 H(+) [RHEA:13409]
Member: tRNA-guanosine(34) preQ1 transglycosylase (EC 2.4.2.29). Genes: tgt (IT774_04485, A0A7S9DYS6)
  7-aminomethyl-7-carbaguanine + guanosine(34) in tRNA = 7-aminomethyl-7-carbaguanosine(34) in tRNA + guanine [RHEA:24104]
Member: S-adenosylmethionine:tRNA ribosyltransferase-isomerase (EC 2.4.99.17). Genes: queA (IT774_04480, A0A7S9DYR7)
  7-aminomethyl-7-carbaguanosine(34) in tRNA + S-adenosyl-L-methionine = epoxyqueuosine(34) in tRNA + adenine + L-methionine + 2 H(+) [RHEA:32155]

Pathway: tRNA-queuosine biosynthesis (trna modification) in Salinimonas marina.
